A KEGG organism pathway
Organism: Equus asinus (ass) (Eukaryotes > Animals > Mammals > Perissodactyla)
The steps and any description are KEGG's general ones. This genome's genes are matched to them by orthology.

Reaction sequence 1:
(1) [Protein]-L-serine => (Xyl)1 (Ser)1. UDP-D-xylose + [Protein]-L-serine <=> UDP + G00154 (R05925, EC 2.4.2.26). Catalysed by protein xylosyltransferase: XYLT2 (106826421), XYLT1 (106828822).
(2) (Xyl)1 (Ser)1 => (Gal)1 (Xyl)1 (Ser)1. UDP-D-galactose + G00154 <=> UDP + G00155 (R05926, EC 2.4.1.133). Catalysed by xylosylprotein 4-beta-galactosyltransferase: B4GALT7 (106827174).
(3) (Gal)1 (Xyl)1 (Ser)1 => (Gal)2 (Xyl)1 (Ser)1. UDP-D-galactose + G00155 <=> UDP + G00156 (R05927, EC 2.4.1.134). Catalysed by galactosylxylosylprotein 3-beta-galactosyltransferase: B3GALT6 (106845197).
(4) (Gal)2 (Xyl)1 (Ser)1 => (Gal)2 (GlcA)1 (Xyl)1 (Ser)1. UDP-D-glucuronate + G00156 <=> UDP + G00157 (R05928, EC 2.4.1.135). Catalysed by galactosylgalactosylxylosylprotein 3-beta-glucuronosyltransferase 3: B3GAT3 (106826833).

Reaction sequence 2:
(1) (Gal)2 (GlcA)1 (Xyl)1 (Ser)1 => (Gal)2 (GlcA)1 (GlcNAc)1 (Xyl)1 (Ser)1. UDP-N-acetyl-D-glucosamine + G00157 <=> UDP + G00162 (R05930, EC 2.4.1.223). Catalysed by alpha-1,4-N-acetylglucosaminyltransferase EXTL2: EXTL2 (106837773); alpha-1,4-N-acetylglucosaminyltransferase EXTL3: EXTL3 (106832529).
(2) (Gal)2 (GlcA)1 (GlcNAc)1 (Xyl)1 (Ser)1 => (Gal)2 (GlcA)2 (GlcNAc)1 (Xyl)1 (Ser)1. UDP-D-glucuronate + G00162 <=> UDP + G00163 (R05935, EC 2.4.1.225). Catalysed by glucuronyl/N-acetylglucosaminyl transferase EXT1: EXT1 (106839736); glucuronyl/N-acetylglucosaminyl transferase EXT2: EXT2 (106843971).
(3) (Gal)2 (GlcA)2 (GlcNAc)1 (Xyl)1 (Ser)1 => (Gal)2 (GlcA)2 (GlcNAc)2 (Xyl)1 (Ser)1. UDP-N-acetyl-D-glucosamine + G00163 <=> UDP + G00164 (R05936, EC 2.4.1.224). Catalysed by alpha-1,4-N-acetylglucosaminyltransferase EXTL1: EXTL1 (106839934); alpha-1,4-N-acetylglucosaminyltransferase EXTL3: EXTL3.

Further reactions:
  G00164 + UDP-D-glucuronate <=> G00165 + UDP (R10138, EC 2.4.1.225). Catalysed by glucuronyl/N-acetylglucosaminyl transferase EXT1: EXT1; glucuronyl/N-acetylglucosaminyl transferase EXT2: EXT2.
  G00165 + UDP-N-acetyl-D-glucosamine <=> G13062 + UDP (R10139, EC 2.4.1.224). Catalysed by glucuronyl/N-acetylglucosaminyl transferase EXT1: EXT1; glucuronyl/N-acetylglucosaminyl transferase EXT2: EXT2.

Other genes on the map:
  HS3ST1 (106847606): heparan sulfate glucosamine 3-O-sulfotransferase 1 [K01024; EC 2.8.2.23]
  GLCE (106835661): D-glucuronyl C5-epimerase [K01793; EC 5.1.3.17]
  HS2ST1 (106822384): heparan sulfate 2-O-sulfotransferase 1 isoform X1 [K02513; EC 2.8.2.-]
  HS6ST1 (106841536): heparan-sulfate 6-O-sulfotransferase 1 [K02514; EC 2.8.2.-]
  NDST1 (106838501): bifunctional heparan sulfate N-deacetylase/N-sulfotransferase 1 isoform X1 [K02576; EC 3.5.1.-, 2.8.2.8]
  NDST2 (106843542): bifunctional heparan sulfate N-deacetylase/N-sulfotransferase 2 isoform X1 [K02577; EC 3.5.1.-, 2.8.2.8]
  106842421: bifunctional heparan sulfate N-deacetylase/N-sulfotransferase 3 [K02578; EC 3.5.1.-, 2.8.2.8]
  106840255: bifunctional heparan sulfate N-deacetylase/N-sulfotransferase 4 [K02579; EC 3.5.1.-, 2.8.2.8]
  HS3ST2 (106846156): heparan sulfate glucosamine 3-O-sulfotransferase 2 [K07808; EC 2.8.2.29]
  HS3ST3A1 (106845777): heparan sulfate glucosamine 3-O-sulfotransferase 3A1 [K07809; EC 2.8.2.30]
  HS3ST3B1 (106845781): heparan sulfate glucosamine 3-O-sulfotransferase 3B1 [K07809; EC 2.8.2.30]
  HS6ST2 (106842129): heparan-sulfate 6-O-sulfotransferase 2 isoform X1 [K08102; EC 2.8.2.-]
  HS6ST3 (106846195): heparan-sulfate 6-O-sulfotransferase 3 [K08103; EC 2.8.2.-]
  HS3ST5 (106847041): heparan sulfate glucosamine 3-O-sulfotransferase 5 [K08104; EC 2.8.2.23]

The pathway described above: Glycosaminoglycan biosynthesis - heparan sulfate / heparin - Equus asinus (ass)
KEGG pathway eai00534
Class: Metabolism > Glycan biosynthesis and metabolism

Modules complete in this genome:
  Glycosaminoglycan biosynthesis, linkage tetrasaccharide (M00057)
  Glycosaminoglycan biosynthesis, heparan sulfate backbone (M00059)
